Organism: Spirodela polyrhiza
Source: MapMan bin assignment (PLAZA 5.0)

Genes assigned to this bin (1):
- Spipo17G0029200

MapMan bin: Amino acid metabolism > biosynthesis > shikimate family > shikimate pathway > 3-dehydroquinate synthase
Identifier: 4.1.5.1.2
Parent bin: Amino acid metabolism > biosynthesis > shikimate family > shikimate pathway
